# Benzoate degradation - Eubacterium ventriosum
KEGG pathway evn00362
Organism: Eubacterium ventriosum (Prokaryotes > Bacteria > Clostridia > Eubacterium)
Genes are placed on KEGG's reference pathway by orthology. The organism may not use every step.
Class: Metabolism > Xenobiotics biodegradation and metabolism

## Reactions
* 2-Carboxy-2,5-dihydro-5-oxofuran-2-acetate <=> 2-Oxo-2,3-dihydrofuran-5-acetate. 2-Carboxy-2,5-dihydro-5-oxofuran-2-acetate <=> 2-Oxo-2,3-dihydrofuran-5-acetate + CO2 (R03470, EC 4.1.1.44). Catalysed by 4-carboxymuconolactone decarboxylase: NQ558_10910, NQ558_13030.
* (S)-3-Hydroxybutanoyl-CoA => Acetoacetyl-CoA. (S)-3-Hydroxybutanoyl-CoA + NADP+ <=> Acetoacetyl-CoA + NADPH + H+ (R01976, EC 1.1.1.157). Catalysed by 3-hydroxybutyryl-CoA dehydrogenase: NQ558_06895.
* Acetoacetyl-CoA => Acetyl-CoA. 2 Acetyl-CoA <=> CoA + Acetoacetyl-CoA (R00238, EC 2.3.1.9). Catalysed by acetyl-CoA C-acetyltransferase: NQ558_06885.
* Glutaconyl-1-CoA => Crotonoyl-CoA. Glutaconyl-1-CoA <=> Crotonoyl-CoA + CO2 (R03028, EC 1.3.8.6, 7.2.4.5). Catalysed by carboxybiotin decarboxylase: NQ558_08225; glutaconyl-CoA/methylmalonyl-CoA decarboxylase subunit gamma: NQ558_08220.
